# Protein biosynthesis > translation elongation > eEF5 poly-P/G elongation factor activity > regulatory eEF5 hypusination > deoxyhypusine hydroxylase

Organism: Chenopodium quinoa
Source: MapMan bin assignment (MapMan store resource 546)

Genes assigned to this bin (2):
- aur62024744-ra
- aur62011903-ra

Identifier: 17.4.3.2.2
Parent bin: Protein biosynthesis > translation elongation > eEF5 poly-P/G elongation factor activity > regulatory eEF5 hypusination
